# Oxidative phosphorylation - Sporosarcina thermotolerans
KEGG pathway stho00190
Organism: Sporosarcina thermotolerans (Prokaryotes > Bacteria > Bacilli > Sporosarcina)
The steps and any description are KEGG's general ones. This genome's genes are matched to them by orthology.
Only part of this genome's gene assignments is listed here.
Class: Metabolism > Energy metabolism

[Reactions]
  Succinate + Quinone => Fumarate + Hydroquinone. Quinone + Succinate <=> Hydroquinone + Fumarate (R02164, EC 1.3.5.1). Catalysed by succinate dehydrogenase iron-sulfur subunit: sdhB (QNH10_16025); succinate dehydrogenase cytochrome b subunit: QNH10_16035.

[Other genes on the map]
  QNH10_06790: cytochrome ubiquinol oxidase subunit I [K00425; EC 7.1.1.7]
  atpB (QNH10_00235): F-type H+-transporting ATPase subunit a [K02108]
  atpF (QNH10_00225): F-type H+-transporting ATPase subunit b [K02109]
  atpE (QNH10_00230): F-type H+-transporting ATPase subunit c [K02110]
  atpD (QNH10_00205): F0F1 ATP synthase subunit beta [K02112; EC 7.1.2.2, 7.2.2.1]
  QNH10_01740: hypothetical protein [K02112; EC 7.1.2.2, 7.2.2.1]
  atpG (QNH10_00210): F-type H+-transporting ATPase subunit gamma [K02115]
  cyoE (QNH10_11150): heme o synthase [K02257; EC 2.5.1.141]
  QNH10_11145: heme A synthase [K02259; EC 1.17.99.9]
  QNH10_11160: cytochrome c oxidase subunit I [K02274; EC 7.1.1.9]
  QNH10_18260: cytochrome c oxidase subunit II [K02275; EC 7.1.1.9]
  QNH10_11165: cytochrome (ubi)quinol oxidase subunit III [K02276; EC 7.1.1.9]
  QNH10_11170: cytochrome C oxidase subunit IV family protein [K02277; EC 7.1.1.9]
  qoxA (QNH10_07015): cytochrome aa3 quinol oxidase subunit II [K02826; EC 7.1.1.5]
  qoxC (QNH10_07025): cytochrome aa3 quinol oxidase subunit III [K02828; EC 7.1.1.5]
  qoxD (QNH10_07030): cytochrome aa3 quinol oxidase subunit IV [K02829; EC 7.1.1.5]
  QNH10_09795: NAD(P)/FAD-dependent oxidoreductase [K03885; EC 1.6.5.9]
  QNH10_12800: ubiquinol-cytochrome c reductase iron-sulfur subunit [K03886; EC 7.1.1.8]
  QNH10_12805: cytochrome b6 [K03887; EC 7.1.1.8]
  ppaX (QNH10_07955): pyrophosphatase PpaX [K06019; EC 3.6.1.1]
  QNH10_05245: manganese-dependent inorganic pyrophosphatase [K15986; EC 3.6.1.1]

[Modules complete in this genome]
  Cytochrome c oxidase, prokaryotes (M00155)
